Biotin metabolism - Muscardinus avellanarius (hazel dormouse)
KEGG pathway mave00780
Organism: Muscardinus avellanarius (hazel dormouse)
Genes are placed on KEGG's reference pathway by orthology. The organism may not use every step.
Only part of this genome's gene assignments is listed here.
Class: Metabolism > Metabolism of cofactors and vitamins

Reactions
* Malonyl-[acp] methyl ester => 3-Ketoglutaryl-[acp] methyl ester. Malonyl-[acp] methyl ester + Malonyl-[acyl-carrier protein] <=> 3-Ketoglutaryl-[acp] methyl ester + CO2 + Acyl-carrier protein (R10115, EC 2.3.1.179). Catalysed by 3-oxoacyl-[acyl-carrier-protein] synthase II: OXSM (308276450).
* Glutaryl-[acp] methyl ester => 3-Ketopimeloyl-[acp] methyl ester. Glutaryl-[acp] methyl ester + Malonyl-[acyl-carrier protein] <=> 3-Ketopimeloyl-[acp] methyl ester + CO2 + Acyl-carrier protein (R10119, EC 2.3.1.179). Catalysed by 3-oxoacyl-[acyl-carrier-protein] synthase II: OXSM.
* Biotin => Biotinyl-5'-AMP. ATP + Biotin <=> Diphosphate + Biotinyl-5'-AMP (R01074, EC 6.3.4.10, 6.3.4.11, 6.3.4.15, 6.3.4.9). Catalysed by biotin---protein ligase: HLCS (308263258).
* Biotinyl-5'-AMP => Holo-[carboxylase]. Biotinyl-5'-AMP + Apo-[carboxylase] <=> AMP + Holo-[carboxylase] (R05145, EC 6.3.4.10, 6.3.4.11, 6.3.4.15, 6.3.4.9). Catalysed by biotin---protein ligase: HLCS.
* Biocytin => L-Lysine + Biotin. Biocytin + H2O <=> Biotin + L-Lysine (R01077, EC 3.5.1.12). Catalysed by biotinidase: LOC308276455 (308276455).
